DUMP biosynthesis in Suttonella indologenes

Class: Pyrimidine metabolism. Proteins placed by automatic annotation (unreviewed entries).

Sub-pathway: dUMP from dCTP (dUTP route)
Step 1 of 2: dCTP deaminase (EC 3.5.4.13). Genes: dcd (NCTC10717_01870, A0A380N008)
  dCTP + H2O + H(+) = dUTP + NH4(+) [RHEA:22680]
Step 2 of 2: dUTP diphosphatase (EC 3.6.1.23). Genes: dut (NCTC10717_00964, A0A380MUU4)
  dUTP + H2O = dUMP + diphosphate + H(+) [RHEA:10248]
